Organism: Anthoceros agrestis
Source: MapMan bin assignment (PLAZA 5.0)

Genes assigned to this bin (2):
- AagrBONN_evm.TU.Sc2ySwM_117.4055
- AagrBONN_evm.TU.Sc2ySwM_228.1878

MapMan bin: RNA processing > RNA surveillance > exosome complex > associated co-factor activities > Nuclear Exosome Targeting (NEXT) activation complex > RNA helicase component MTR4/HEN2
Identifier: 16.4.1.2.3.1
Parent bin: RNA processing > RNA surveillance > exosome complex > associated co-factor activities > Nuclear Exosome Targeting (NEXT) activation complex
